(R)-pantothenate biosynthesis in Bartonella melophagi K-2C

Class: Cofactor biosynthesis. Proteins placed by automatic annotation (unreviewed entries).

Sub-pathway: (R)-pantoate from 3-methyl-2-oxobutanoate
Step 1 of 2: 3-methyl-2-oxobutanoate hydroxymethyltransferase (EC 2.1.2.11). Genes: panB (ME3_00854, J0R2K1), panB (ME3_00853, J0ZMS2)
  (6R)-5,10-methylene-5,6,7,8-tetrahydrofolate + 3-methyl-2-oxobutanoate + H2O = 2-dehydropantoate + (6S)-5,6,7,8-tetrahydrofolate [RHEA:11824]

Sub-pathway: (R)-pantothenate from (R)-pantoate and beta-alanine
Step 1 of 1: pantoate--beta-alanine ligase (AMP-forming) (EC 6.3.2.1). Genes: panC (ME3_00852, J1JXM0)
  (R)-pantoate + beta-alanine + ATP = (R)-pantothenate + AMP + diphosphate + H(+) [RHEA:10912]
